Organism: Solanum lycopersicum
Source: MapMan bin assignment (PLAZA 5.0)

Genes assigned to this bin (1):
- LOC101255013 (protein arginine N-methyltransferase 1.5)

MapMan bin: External stimuli response > drought > stomatal closure signalling > histone methylase (CAU1/PRMT5)
Identifier: 26.5.1.1
Parent bin: External stimuli response > drought > stomatal closure signalling
